# Nitrotoluene degradation - Brevundimonas subvibrioides
KEGG pathway bsb00633
Organism: Brevundimonas subvibrioides (Prokaryotes > Bacteria > Alphaproteobacteria > Brevundimonas)
Projected from a reference pathway through KEGG orthologs, so not all of it need apply to this organism.
Class: Metabolism > Xenobiotics biodegradation and metabolism

Reactions
- Trinitrotoluene => 4-Hydroxylamino-2,6-dinitrotoluene. Trinitrotoluene + 2 NADPH + 2 H+ <=> 4-Hydroxylamino-2,6-dinitrotoluene + 2 NADP+ + H2O (R08014, EC 1.-.-.-). Catalysed by N-ethylmaleimide reductase: Bresu_1190.
- Trinitrotoluene => 4-Hydroxylamino-2,6-dinitrotoluene. Trinitrotoluene + 2 NADH + 2 H+ <=> 4-Hydroxylamino-2,6-dinitrotoluene + 2 NAD+ + H2O (R08017, EC 1.-.-.-). Catalysed by N-ethylmaleimide reductase: Bresu_1190.
- Trinitrotoluene => 2-Hydroxylamino-4,6-dinitrotoluene. Trinitrotoluene + 2 NADH + 2 H+ <=> 2-Hydroxylamino-4,6-dinitrotoluene + 2 NAD+ + H2O (R08042, EC 1.-.-.-). Catalysed by N-ethylmaleimide reductase: Bresu_1190.

Compounds on the reference map, across all species
4-Cresol; (S)-Methylmalonate semialdehyde; 2,4-Dinitrotoluene; 2,4-Diaminotoluene; Trinitrotoluene; 4-Hydroxylamino-2,6-dinitrotoluene; 2-Hydroxylamino-4,6-dinitrotoluene; 4-Amino-2,6-dinitrotoluene; 2-Amino-4,6-dinitrotoluene; 2,4-Diamino-6-nitrotoluene; 2,6-Diamino-4-nitrotoluene; 2-Amino-4-nitrotoluene; 2,4-Diamino-6-hydroxylaminotoluene; 2,4,6-Triaminotoluene; 2,4,6-Trihydroxytoluene; 2,4-Dihydroxylamino-6-nitrotoluene; 4-Amino-2-hydroxylamino-6-nitrotoluene; 4,4',6,6'-Tetranitro-2,2'-azoxytoluene; 2,4',6,6'-Tetranitro-2',4-azoxytoluene; 2,2',6,6'-Tetranitro-4,4'-azoxytoluene; 2-Amino-5-hydroxyl-4-hydroxylamino-6-nitrotoluene; 4-Acetamido-2-amino-6-nitrotoluene; 4-Methyl-5-nitrocatechol; 2-Hydroxy-5-methylquinone; 2,4,5-Trihydroxytoluene; cis,cis-2,4-Dihydroxy-5-methyl-6-oxo-2,4-hexadienoate; 4-Amino-2-nitrotoluene

Related pathways
- Valine, leucine and isoleucine degradation; Toluene degradation
